Gluconeogenesis in Streptomyces smaragdinus

Class: Carbohydrate biosynthesis. Proteins placed by automatic annotation (unreviewed entries).

Member: phosphoenolpyruvate carboxykinase (GTP) (EC 4.1.1.32). Genes: pckG (SRB5_50170, A0A7K0CN46)
  oxaloacetate + GTP = phosphoenolpyruvate + GDP + CO2 [RHEA:10388]
Member: fructose-bisphosphatase (EC 3.1.3.11). Genes: glpX (SRB5_36200, A0A7K0CKE6)
  beta-D-fructose 1,6-bisphosphate + H2O = beta-D-fructose 6-phosphate + phosphate [RHEA:11064]
Member: glucose-6-phosphate isomerase (EC 5.3.1.9). Genes: pgi (SRB5_25250, A0A7K0CHA9)
  alpha-D-glucose 6-phosphate = beta-D-fructose 6-phosphate [RHEA:11816]
Member: triose-phosphate isomerase (EC 5.3.1.1). Genes: tpiA (SRB5_25300, A0A7K0CG00)
  D-glyceraldehyde 3-phosphate = dihydroxyacetone phosphate [RHEA:18585]
